AGORA2 Actinomyces graevenitzii C83: Fatty acid synthesis
Organism: Actinomyces graevenitzii C83
91 reactions and 4 genes.

1. 3-oxoacyl-[acyl-carrier-protein] synthase (n-C10:0) (3OAS100), EC 2.3.1.41
   proton + Malonyl-[acyl-carrier protein] + Octanoyl-ACP (n-C8:0ACP) => 3-Oxodecanoyl-[acyl-carrier protein] + acyl carrier protein + Carbon dioxide  (cytosol)
   Genes: unknown gene and g.26676.CDS.48
   MetaNetX MNXR81380

2. 3-oxoacyl-[acyl-carrier-protein] reductase (n-C10:0) (3OAR100), EC 1.1.1.100
   3-Oxodecanoyl-[acyl-carrier protein] + proton + Nicotinamide adenine dinucleotide phosphate - reduced <=> (R)-3-Hydroxydecanoyl-[acyl-carrier protein] + Nicotinamide adenine dinucleotide phosphate  (cytosol)
   Genes: g.26676.CDS.659
   MetaNetX MNXR68183

3. 10-methyl-undecanoyl-ACPmalonyl-[acyl-carrier-protein] C-acyltransferase (decarboxylating) (3OAS10M11), EC 2.3.1.41
   10-methyl-undecanoyl-ACP + proton + Malonyl-[acyl-carrier protein] => 12-methyl-3-oxo-tridecanoyl-ACP + acyl carrier protein + Carbon dioxide  (cytosol)
   Genes: g.26676.CDS.48 and unknown gene
   MetaNetX MNXR47572

4. 12-methyl-3-oxo-tridecanoyl-ACPNADP+ oxidoreductase (3OAR12M13), EC 1.1.1.100
   12-methyl-3-oxo-tridecanoyl-ACP + proton + Nicotinamide adenine dinucleotide phosphate - reduced <=> 12-methyl-3-hydroxy-tridecanoyl-ACP + Nicotinamide adenine dinucleotide phosphate  (cytosol)
   Genes: g.26676.CDS.659
   MetaNetX MNXR27700

5. 3-oxoacyl-[acyl-carrier-protein] synthase (n-C12:0) (3OAS120), EC 2.3.1.41
   Decanoyl-ACP (n-C10:0ACP) + proton + Malonyl-[acyl-carrier protein] => 3-Oxododecanoyl-[acyl-carrier protein] + acyl carrier protein + Carbon dioxide  (cytosol)
   Genes: g.26676.CDS.48 and unknown gene
   MetaNetX MNXR81381

6. 3-oxoacyl-[acyl-carrier-protein] reductase (n-C12:0) (3OAR120), EC 1.1.1.100
   3-Oxododecanoyl-[acyl-carrier protein] + proton + Nicotinamide adenine dinucleotide phosphate - reduced <=> (R)-3-Hydroxydodecanoyl-[acyl-carrier protein] + Nicotinamide adenine dinucleotide phosphate  (cytosol)
   Genes: g.26676.CDS.659
   MetaNetX MNXR68184

7. 3-oxoacyl-[acyl-carrier-protein] synthase (n-C12:1) (3OAS121), EC 2.3.1.41
   cis-dec-3-enoyl-[acyl-carrier protein] (n-C10:1) + proton + Malonyl-[acyl-carrier protein] => 3-oxo-cis-dodec-5-enoyl-[acyl-carrier protein] + acyl carrier protein + Carbon dioxide  (cytosol)

8. 12-methyl-tridecanoyl-ACPmalonyl-[acyl-carrier-protein] C-acyltransferase (decarboxylating) (3OAS12M13), EC 2.3.1.41
   12-methyl-tridecanoyl-ACP + proton + Malonyl-[acyl-carrier protein] => 14-methyl-3-oxo-pentadecanoyl-ACP + acyl carrier protein + Carbon dioxide  (cytosol)
   Genes: g.26676.CDS.48 and unknown gene
   MetaNetX MNXR47573

9. 14-methyl-3-oxo-pentadecanoyl-ACPNADP+ oxidoreductase (3OAR14M15), EC 1.1.1.100
   14-methyl-3-oxo-pentadecanoyl-ACP + proton + Nicotinamide adenine dinucleotide phosphate - reduced <=> 14-methyl-3-hydroxy-pentadecanoyl-ACP + Nicotinamide adenine dinucleotide phosphate  (cytosol)
   Genes: g.26676.CDS.659
   MetaNetX MNXR27704

10. 3-oxoacyl-[acyl-carrier-protein] synthase (n-C14:0) (3OAS140), EC 2.3.1.41
   Dodecanoyl-ACP (n-C12:0ACP) + proton + Malonyl-[acyl-carrier protein] => 3-Oxotetradecanoyl-[acyl-carrier protein] + acyl carrier protein + Carbon dioxide  (cytosol)
   Genes: unknown gene and g.26676.CDS.48
   MetaNetX MNXR81382

11. 3-oxoacyl-[acyl-carrier-protein] reductase (n-C14:0) (3OAR140), EC 1.1.1.100
   3-Oxotetradecanoyl-[acyl-carrier protein] + proton + Nicotinamide adenine dinucleotide phosphate - reduced <=> (R)-3-Hydroxytetradecanoyl-[acyl-carrier protein] + Nicotinamide adenine dinucleotide phosphate  (cytosol)
   Genes: g.26676.CDS.659
   MetaNetX MNXR68185

12. 3-oxoacyl-[acyl-carrier-protein] synthase (n-C14:1) (3OAS141), EC 2.3.1.41
   cis-dodec-5-enoyl-[acyl-carrier protein] (n-C12:1) + proton + Malonyl-[acyl-carrier protein] => 3-oxo-cis-myristol-7-eoyl-[acyl-carrier protein] + acyl carrier protein + Carbon dioxide  (cytosol)

13. 3-oxoacyl-[acyl-carrier-protein] synthase (n-C16:0) (3OAS160), EC 2.3.1.41
   proton + Malonyl-[acyl-carrier protein] + Myristoyl-ACP (n-C14:0ACP) => 3-Oxohexadecanoyl-[acyl-carrier protein] + acyl carrier protein + Carbon dioxide  (cytosol)
   Genes: unknown gene and g.26676.CDS.48
   MetaNetX MNXR81383

14. 3-oxoacyl-[acyl-carrier-protein] reductase (n-C16:0) (3OAR160), EC 1.1.1.100
   3-Oxohexadecanoyl-[acyl-carrier protein] + proton + Nicotinamide adenine dinucleotide phosphate - reduced <=> R-3-hydroxypalmitoyl-[acyl-carrier protein] + Nicotinamide adenine dinucleotide phosphate  (cytosol)
   Genes: g.26676.CDS.659
   MetaNetX MNXR68186

15. 3-oxoacyl-[acyl-carrier-protein] synthase (n-C16:1) (3OAS161), EC 2.3.1.41
   proton + Malonyl-[acyl-carrier protein] + cis-tetradec-7-enoyl-[acyl-carrier protein] (n-C14:1) => 3-oxo-cis-palm-9-eoyl-[acyl-carrier protein] + acyl carrier protein + Carbon dioxide  (cytosol)

16. 3-oxoacyl-[acyl-carrier-protein] synthase (n-C18:0) (3OAS180), EC 2.3.1.41
   proton + Malonyl-[acyl-carrier protein] + Palmitoyl-ACP (n-C16:0ACP) => 3-Oxooctadecanoyl-[acyl-carrier protein] + acyl carrier protein + Carbon dioxide  (cytosol)
   Genes: g.26676.CDS.48 and unknown gene
   MetaNetX MNXR79893

17. 3-oxoacyl-[acyl-carrier-protein] reductase (n-C18:0) (3OAR180), EC 1.1.1.100
   3-Oxooctadecanoyl-[acyl-carrier protein] + proton + Nicotinamide adenine dinucleotide phosphate - reduced <=> (R)-3-Hydroxyoctadecanoyl-[acyl-carrier protein] + Nicotinamide adenine dinucleotide phosphate  (cytosol)
   Genes: g.26676.CDS.659
   MetaNetX MNXR27735

18. 3-oxoacyl-[acyl-carrier-protein] synthase (n-C18:1) (3OAS181), EC 2.3.1.41
   proton + cis-hexadec-9-enoyl-[acyl-carrier protein] (n-C16:1) + Malonyl-[acyl-carrier protein] => 3-oxo-cis-vacc-11-enoyl-[acyl-carrier protein] + acyl carrier protein + Carbon dioxide  (cytosol)

19. 2-methylpropionyl-ACPmalonyl-[acyl-carrier-protein] C-acyltransferase (decarboxylating) (3OAS2M3), EC 2.3.1.41
   2-methylpropionyl-ACP,isobutyryl-ACP + proton + Malonyl-[acyl-carrier protein] => 4-methyl-3-oxo-pentanoyl-ACP + acyl carrier protein + Carbon dioxide  (cytosol)
   Genes: g.26676.CDS.48 and unknown gene
   MetaNetX MNXR47568

20. 4-methyl-3-oxo-pentanoyl-ACPNADP+ oxidoreductase (3OAR4M5), EC 1.1.1.100
   4-methyl-3-oxo-pentanoyl-ACP + proton + Nicotinamide adenine dinucleotide phosphate - reduced <=> 4-methyl-3-hydroxy-pentanoyl-ACP + Nicotinamide adenine dinucleotide phosphate  (cytosol)
   Genes: g.26676.CDS.659
   MetaNetX MNXR27684

21. 3-methylbutanoyl-ACPmalonyl-[acyl-carrier-protein] C-acyltransferase (decarboxylating) (3OAS3M4), EC 2.3.1.41
   3-methylbutanoyl-ACP,isovaleryl-ACP + proton + Malonyl-[acyl-carrier protein] => 5-methyl-3-oxo-hexanoyl-ACP + acyl carrier protein + Carbon dioxide  (cytosol)
   Genes: g.26676.CDS.48 and unknown gene
   MetaNetX MNXR47561

22. 5-methyl-3-oxo-hexanoyl-ACPNADP+ oxidoreductase (3OAR5M6), EC 1.1.1.100
   5-methyl-3-oxo-hexanoyl-ACP + proton + Nicotinamide adenine dinucleotide phosphate - reduced <=> 5-methyl-3-hydroxy-hexanoyl-ACP + Nicotinamide adenine dinucleotide phosphate  (cytosol)
   Genes: g.26676.CDS.659
   MetaNetX MNXR27659

23. 5-methyl-3-hydroxy-hexanoyl-ACP hydro-lyase (3HAD5M6), EC 4.2.1.59
   5-methyl-3-hydroxy-hexanoyl-ACP => 5-methyl-trans-hex-2-enoyl-ACP + Water  (cytosol)
   MetaNetX MNXR27660

24. 5mthex2eACP[c][e]:nad[c]P+ oxidoreductase (A-specific) (EAR5M6), EC 1.3.1.10
   5-methyl-trans-hex-2-enoyl-ACP + proton + Nicotinamide adenine dinucleotide phosphate - reduced => 5-methyl-hexanoyl-ACP + Nicotinamide adenine dinucleotide phosphate  (cytosol)
   MetaNetX MNXR27661

25. 5-methyl-hexanoyl-ACPmalonyl-[acyl-carrier-protein] C-acyltransferase (decarboxylating) (3OAS5M6), EC 2.3.1.41
   5-methyl-hexanoyl-ACP + proton + Malonyl-[acyl-carrier protein] => 7-methyl-3-oxo-octanoyl-ACP + acyl carrier protein + Carbon dioxide  (cytosol)
   Genes: g.26676.CDS.48 and unknown gene
   MetaNetX MNXR47562

26. 7-methyl-3-oxo-octanoyl-ACPNADP+ oxidoreductase (3OAR7M8), EC 1.1.1.100
   7-methyl-3-oxo-octanoyl-ACP + proton + Nicotinamide adenine dinucleotide phosphate - reduced <=> 7-methyl-3-hydroxy-octanoyl-ACP + Nicotinamide adenine dinucleotide phosphate  (cytosol)
   Genes: g.26676.CDS.659
   MetaNetX MNXR27663

27. 7-methyl-3-hydroxy-octanoyl-ACP hydro-lyase (3HAD7M8), EC 4.2.1.59
   7-methyl-3-hydroxy-octanoyl-ACP => 7-methyl-trans-oct-2-enoyl-ACP + Water  (cytosol)
   MetaNetX MNXR27664

28. 7mtoct2eACP[c][e]:nad[c]P+ oxidoreductase (A-specific) (EAR7M8), EC 1.3.1.10
   7-methyl-trans-oct-2-enoyl-ACP + proton + Nicotinamide adenine dinucleotide phosphate - reduced => 7-methyl-octanoyl-ACP + Nicotinamide adenine dinucleotide phosphate  (cytosol)
   MetaNetX MNXR27665

29. 7-methyl-octanoyl-ACPmalonyl-[acyl-carrier-protein] C-acyltransferase (decarboxylating) (3OAS7M8), EC 2.3.1.41
   7-methyl-octanoyl-ACP + proton + Malonyl-[acyl-carrier protein] => 9-methyl-3-oxo-decanoyl-ACP + acyl carrier protein + Carbon dioxide  (cytosol)
   Genes: g.26676.CDS.48 and unknown gene
   MetaNetX MNXR47563

30. 9-methyl-3-oxo-decanoyl-ACPNADP+ oxidoreductase (3OAR9M10), EC 1.1.1.100
   9-methyl-3-oxo-decanoyl-ACP + proton + Nicotinamide adenine dinucleotide phosphate - reduced <=> 9-methyl-3-hydroxy-decanoyl-ACP + Nicotinamide adenine dinucleotide phosphate  (cytosol)
   Genes: g.26676.CDS.659
   MetaNetX MNXR27667

31. 9-methyl-3-hydroxy-decanoyl-ACP hydro-lyase (3HAD9M10), EC 4.2.1.59
   9-methyl-3-hydroxy-decanoyl-ACP => 9-methyl-trans-dec-2-enoyl-ACP + Water  (cytosol)
   MetaNetX MNXR27668

32. 9mtdec2eACP[c][e]:nad[c]P+ oxidoreductase (A-specific (EAR9M10), EC 1.3.1.10
   9-methyl-trans-dec-2-enoyl-ACP + proton + Nicotinamide adenine dinucleotide phosphate - reduced => 9-methyl-decanoyl-ACP + Nicotinamide adenine dinucleotide phosphate  (cytosol)
   MetaNetX MNXR27669

33. 9-methyl-decanoyl-ACPmalonyl-[acyl-carrier-protein] C-acyltransferase (decarboxylating) (3OAS9M10), EC 2.3.1.41
   9-methyl-decanoyl-ACP + proton + Malonyl-[acyl-carrier protein] => 11-methyl-3-oxo-dodecanoyl-ACP + acyl carrier protein + Carbon dioxide  (cytosol)
   Genes: unknown gene and g.26676.CDS.48
   MetaNetX MNXR47564

34. 11-methyl-3-oxo-dodecanoyl-ACPNADP+ oxidoreductase (3OAR11M12), EC 1.1.1.100
   11-methyl-3-oxo-dodecanoyl-ACP + proton + Nicotinamide adenine dinucleotide phosphate - reduced <=> 11-methyl-3-hydroxy-dodecanoyl-ACP + Nicotinamide adenine dinucleotide phosphate  (cytosol)
   Genes: g.26676.CDS.659
   MetaNetX MNXR27671

35. 11-methyl-3-hydroxy-dodecanoyl-ACP hydro-lyase (3HAD11M12), EC 4.2.1.59
   11-methyl-3-hydroxy-dodecanoyl-ACP => 11-methyl-trans-dodec-2-enoyl-ACP + Water  (cytosol)
   MetaNetX MNXR27672

36. 11mtddec2eACP[c][e]:nad[c]P+ oxidoreductase (A-specific) (EAR11M12), EC 1.3.1.10
   11-methyl-trans-dodec-2-enoyl-ACP + proton + Nicotinamide adenine dinucleotide phosphate - reduced => 11-methyl-dodecanoyl-ACP + Nicotinamide adenine dinucleotide phosphate  (cytosol)
   MetaNetX MNXR27673

37. 11-methyl-dodecanoyl-ACPmalonyl-[acyl-carrier-protein] C-acyltransferase (decarboxylating) (3OAS11M12), EC 2.3.1.41
   11-methyl-dodecanoyl-ACP + proton + Malonyl-[acyl-carrier protein] => 13-methyl-3-oxo-tetra-decanoyl-ACP + acyl carrier protein + Carbon dioxide  (cytosol)
   Genes: unknown gene and g.26676.CDS.48
   MetaNetX MNXR47565

38. 13-methyl-3-oxo-tetra-decanoyl-ACPNADP+ oxidoreductase (3OAR13M14), EC 1.1.1.100
   13-methyl-3-oxo-tetra-decanoyl-ACP + proton + Nicotinamide adenine dinucleotide phosphate - reduced <=> 13-methyl-3-hydroxy-tetra-decanoyl-ACP + Nicotinamide adenine dinucleotide phosphate  (cytosol)
   Genes: g.26676.CDS.659
   MetaNetX MNXR27675

39. 13-methyl-3-hydroxy-tetra-decanoyl-ACP hydro-lyase (3HAD13M14), EC 4.2.1.59
   13-methyl-3-hydroxy-tetra-decanoyl-ACP => 13-methyl-trans-tetra-dec-2-enoyl-ACP + Water  (cytosol)
   MetaNetX MNXR27676

40. 13-methyl-trans-tetra-dec-2-enoyl-ACPNAD+ oxidoreductase (A-specific) (EAR13M14x), EC 1.3.1.9
   13-methyl-trans-tetra-dec-2-enoyl-ACP + proton + Nicotinamide adenine dinucleotide - reduced => 13-methyl-tetra-decanoyl-ACP + Nicotinamide adenine dinucleotide  (cytosol)
   MetaNetX MNXR27717

41. 13-methyl-tetra-decanoyl-ACPmalonyl-[acyl-carrier-protein] C-acyltransferase (decarboxylating) (3OAS13M14), EC 2.3.1.41
   13-methyl-tetra-decanoyl-ACP + proton + Malonyl-[acyl-carrier protein] => 15-methyl-3-oxo-hexa-decanoyl-ACP + acyl carrier protein + Carbon dioxide  (cytosol)
   Genes: unknown gene and g.26676.CDS.48
   MetaNetX MNXR47566

42. 15-methyl-3-oxo-hexa-decanoyl-ACPNADP+ oxidoreductase (3OAR15M16), EC 1.1.1.100
   15-methyl-3-oxo-hexa-decanoyl-ACP + proton + Nicotinamide adenine dinucleotide phosphate - reduced <=> 15-methyl-3-hydroxy-hexa-decanoyl-ACP + Nicotinamide adenine dinucleotide phosphate  (cytosol)
   Genes: g.26676.CDS.659
   MetaNetX MNXR27679

43. 15-methyl-3-hydroxy-hexa-decanoyl-ACP hydro-lyase (3HAD15M16), EC 4.2.1.59
   15-methyl-3-hydroxy-hexa-decanoyl-ACP => 15-methyl-trans-hexa-dec-2-enoyl-ACP + Water  (cytosol)
   MetaNetX MNXR27680

44. 15mtpalm2eACP[c][e]:nad[c]P+ oxidoreductase (A-specific) (EAR15M16), EC 1.3.1.10
   15-methyl-trans-hexa-dec-2-enoyl-ACP + proton + Nicotinamide adenine dinucleotide phosphate - reduced => 15-methyl-hexa-decanoyl-ACP + Nicotinamide adenine dinucleotide phosphate  (cytosol)
   MetaNetX MNXR27681

45. 4-methyl-3-oxo-hexanoyl-ACPmalonyl-[acyl-carrier-protein] C-acyltransferase (decarboxylating) (3OAS4M3O6), EC 2.3.1.41
   2-methylbutanoyl-ACP,2-methylbutyryl-ACP + proton + Malonyl-[acyl-carrier protein] => 4-methyl-3-oxo-hexanoyl-ACP + acyl carrier protein + Carbon dioxide  (cytosol)
   Genes: unknown gene and g.26676.CDS.48
   MetaNetX MNXR47554

46. 4-methyl-3-oxo-hexanoyl-ACPNADP+ oxidoreductase (3OAR4M6), EC 1.1.1.100
   4-methyl-3-oxo-hexanoyl-ACP + proton + Nicotinamide adenine dinucleotide phosphate - reduced <=> 4-methyl-3-hydroxy-hexanoyl-ACP + Nicotinamide adenine dinucleotide phosphate  (cytosol)
   Genes: g.26676.CDS.659
   MetaNetX MNXR27634

47. 4-methyl-3-hydroxy-hexanoyl-ACP hydro-lyase (3HAD4M6), EC 4.2.1.59
   4-methyl-3-hydroxy-hexanoyl-ACP => 4-methyl-trans-hex-2-enoyl-ACP + Water  (cytosol)
   MetaNetX MNXR27635

48. 4mthex2eACP[c][e]:nad[c]P+ oxidoreductase (A-specific) (EAR4M6), EC 1.3.1.10
   4-methyl-trans-hex-2-enoyl-ACP + proton + Nicotinamide adenine dinucleotide phosphate - reduced => 4-methyl-hexanoyl-ACP + Nicotinamide adenine dinucleotide phosphate  (cytosol)
   MetaNetX MNXR27636

49. 4-methyl-hexanoyl-ACPmalonyl-[acyl-carrier-protein] C-acyltransferase (decarboxylating) (3OAS4M6), EC 2.3.1.41
   4-methyl-hexanoyl-ACP + proton + Malonyl-[acyl-carrier protein] => 6-methyl-3-oxo-octanoyl-ACP + acyl carrier protein + Carbon dioxide  (cytosol)
   Genes: unknown gene and g.26676.CDS.48
   MetaNetX MNXR47555

50. 6-methyl-3-oxo-octanoyl-ACPNADP+ oxidoreductase (3OAR6M8), EC 1.1.1.100
   6-methyl-3-oxo-octanoyl-ACP + proton + Nicotinamide adenine dinucleotide phosphate - reduced <=> 6-methyl-3-hydroxy-octanoyl-ACP + Nicotinamide adenine dinucleotide phosphate  (cytosol)
   Genes: g.26676.CDS.659
   MetaNetX MNXR27638

51. 6-methyl-3-hydroxy-octanoyl-ACP hydro-lyase (3HAD6M8), EC 4.2.1.59
   6-methyl-3-hydroxy-octanoyl-ACP => 6-methyl-trans-oct-2-enoyl-ACP + Water  (cytosol)
   MetaNetX MNXR27639

52. 6-methyl-trans-oct-2-enoyl-ACPNAD+ oxidoreductase (A-specific) (EAR6M8x), EC 1.3.1.9
   6-methyl-trans-oct-2-enoyl-ACP + proton + Nicotinamide adenine dinucleotide - reduced => 6-methyl-octanoyl-ACP + Nicotinamide adenine dinucleotide  (cytosol)
   MetaNetX MNXR27708

53. 6-methyl-octanoyl-ACPmalonyl-[acyl-carrier-protein] C-acyltransferase (decarboxylating) (3OAS6M8), EC 2.3.1.41
   6-methyl-octanoyl-ACP + proton + Malonyl-[acyl-carrier protein] => 8-methyl-3-oxo-decanoyl-ACP + acyl carrier protein + Carbon dioxide  (cytosol)
   Genes: g.26676.CDS.48 and unknown gene
   MetaNetX MNXR47556

54. 8-methyl-3-oxo-decanoyl-ACPNADP+ oxidoreductase (3OAR8M10), EC 1.1.1.100
   8-methyl-3-oxo-decanoyl-ACP + proton + Nicotinamide adenine dinucleotide phosphate - reduced <=> 8-methyl-3-hydroxy-decanoyl-ACP + Nicotinamide adenine dinucleotide phosphate  (cytosol)
   Genes: g.26676.CDS.659
   MetaNetX MNXR27642

55. 8-methyl-3-hydroxy-decanoyl-ACP hydro-lyase (3HAD8M10), EC 4.2.1.59
   8-methyl-3-hydroxy-decanoyl-ACP => 8-methyl-trans-dec-2-enoyl-ACP + Water  (cytosol)
   MetaNetX MNXR27643

56. 8-methyl-trans-dec-2-enoyl-ACPNAD+ oxidoreductase (A-specific) (EAR8M10x), EC 1.3.1.9
   8-methyl-trans-dec-2-enoyl-ACP + proton + Nicotinamide adenine dinucleotide - reduced => 8-methyl-decanoyl-ACP + Nicotinamide adenine dinucleotide  (cytosol)
   MetaNetX MNXR27709

57. 8-methyl-decanoyl-ACPmalonyl-[acyl-carrier-protein] C-acyltransferase (decarboxylating) (3OAS8M10), EC 2.3.1.41
   8-methyl-decanoyl-ACP + proton + Malonyl-[acyl-carrier protein] => 10-methyl-3-oxo-dodecanoyl-ACP + acyl carrier protein + Carbon dioxide  (cytosol)
   Genes: unknown gene and g.26676.CDS.48
   MetaNetX MNXR47557

58. 10-methyl-3-oxo-dodecanoyl-ACPNADP+ oxidoreductase (3OAR10M12), EC 1.1.1.100
   10-methyl-3-oxo-dodecanoyl-ACP + proton + Nicotinamide adenine dinucleotide phosphate - reduced <=> 10-methyl-3-hydroxy-dodecanoyl-ACP + Nicotinamide adenine dinucleotide phosphate  (cytosol)
   Genes: g.26676.CDS.659
   MetaNetX MNXR27646

59. 10-methyl-3-hydroxy-dodecanoyl-ACP hydro-lyase (3HAD10M12), EC 4.2.1.59
   10-methyl-3-hydroxy-dodecanoyl-ACP => 10-methyl-trans-dodec-2-enoyl-ACP + Water  (cytosol)
   MetaNetX MNXR27647

60. 10mtddec2eACP[c][e]:nad[c]P+ oxidoreductase (A-specific) (EAR10M12), EC 1.3.1.10
   10-methyl-trans-dodec-2-enoyl-ACP + proton + Nicotinamide adenine dinucleotide phosphate - reduced => 10-methyl-dodecanoyl-ACP + Nicotinamide adenine dinucleotide phosphate  (cytosol)
   MetaNetX MNXR27648

61. 10-methyl-dodecanoyl-ACPmalonyl-[acyl-carrier-protein] C-acyltransferase (decarboxylating) (3OAS10M12), EC 2.3.1.41
   10-methyl-dodecanoyl-ACP + proton + Malonyl-[acyl-carrier protein] => 12-methyl-3-oxo-tetra-decanoyl-ACP + acyl carrier protein + Carbon dioxide  (cytosol)
   Genes: g.26676.CDS.48 and unknown gene
   MetaNetX MNXR47558

62. 12-methyl-3-oxo-tetra-decanoyl-ACPNADP+ oxidoreductase (3OAR12M14), EC 1.1.1.100
   12-methyl-3-oxo-tetra-decanoyl-ACP + proton + Nicotinamide adenine dinucleotide phosphate - reduced <=> 12-methyl-3-hydroxy-tetra-decanoyl-ACP + Nicotinamide adenine dinucleotide phosphate  (cytosol)
   Genes: g.26676.CDS.659
   MetaNetX MNXR27650

63. 12-methyl-3-hydroxy-tetra-decanoyl-ACP hydro-lyase (3HAD12M14), EC 4.2.1.59
   12-methyl-3-hydroxy-tetra-decanoyl-ACP => 12-methyl-trans-tetra-dec-2-enoyl-ACP + Water  (cytosol)
   MetaNetX MNXR27651

64. 12-methyl-trans-tetra-dec-2-enoyl-ACPNAD+ oxidoreductase (A-specific) (EAR12M14x), EC 1.3.1.9
   12-methyl-trans-tetra-dec-2-enoyl-ACP + proton + Nicotinamide adenine dinucleotide - reduced => 12-methyl-tetra-decanoyl-ACP + Nicotinamide adenine dinucleotide  (cytosol)
   MetaNetX MNXR27711

65. 12-methyl-tetra-decanoyl-ACPmalonyl-[acyl-carrier-protein] C-acyltransferase (decarboxylating) (3OAS12M14), EC 2.3.1.41
   12-methyl-tetra-decanoyl-ACP + proton + Malonyl-[acyl-carrier protein] => 14-methyl-3-oxo-hexa-decanoyl-ACP + acyl carrier protein + Carbon dioxide  (cytosol)
   Genes: g.26676.CDS.48 and unknown gene
   MetaNetX MNXR47559

66. 14-methyl-3-oxo-hexa-decanoyl-ACPNADP+ oxidoreductase (3OAR14M16), EC 1.1.1.100
   14-methyl-3-oxo-hexa-decanoyl-ACP + proton + Nicotinamide adenine dinucleotide phosphate - reduced <=> 14-methyl-3-hydroxy-hexa-decanoyl-ACP + Nicotinamide adenine dinucleotide phosphate  (cytosol)
   Genes: g.26676.CDS.659
   MetaNetX MNXR27654

67. 14-methyl-3-hydroxy-hexa-decanoyl-ACP hydro-lyase (3HAD14M16), EC 4.2.1.59
   14-methyl-3-hydroxy-hexa-decanoyl-ACP => 14-methyl-trans-hexa-dec-2-enoyl-ACP + Water  (cytosol)
   MetaNetX MNXR27655

68. 14mtpalm2eACP[c][e]:nad[c]P+ oxidoreductase (A-specific) (EAR14M16), EC 1.3.1.10
   14-methyl-trans-hexa-dec-2-enoyl-ACP + proton + Nicotinamide adenine dinucleotide phosphate - reduced => 14-methyl-hexa-decanoyl-ACP + Nicotinamide adenine dinucleotide phosphate  (cytosol)
   MetaNetX MNXR27656

69. 4-methyl-pentanoyl-ACPmalonyl-[acyl-carrier-protein] C-acyltransferase (decarboxylating) (3OAS4M5), EC 2.3.1.41
   4-methyl-pentanoyl-ACP + proton + Malonyl-[acyl-carrier protein] => 6-methyl-3-oxo-heptanoyl-ACP + acyl carrier protein + Carbon dioxide  (cytosol)
   Genes: g.26676.CDS.48 and unknown gene
   MetaNetX MNXR47569

70. 6-methyl-3-oxo-heptanoyl-ACPNADP+ oxidoreductase (3OAR6M7), EC 1.1.1.100
   6-methyl-3-oxo-heptanoyl-ACP + proton + Nicotinamide adenine dinucleotide phosphate - reduced <=> 6-methyl-3-hydroxy-heptanoyl-ACP + Nicotinamide adenine dinucleotide phosphate  (cytosol)
   Genes: g.26676.CDS.659
   MetaNetX MNXR27688

71. 3-oxoacyl-[acyl-carrier-protein] synthase (n-C6:0) (3OAS60), EC 2.3.1.41
   Butyryl-ACP (n-C4:0ACP) + proton + Malonyl-[acyl-carrier protein] => 3-Oxohexanoyl-[acyl-carrier protein] + acyl carrier protein + Carbon dioxide  (cytosol)
   Genes: unknown gene and g.26676.CDS.48
   MetaNetX MNXR81385

72. 3-oxoacyl-[acyl-carrier-protein] reductase (n-C6:0) (3OAR60), EC 1.1.1.100
   3-Oxohexanoyl-[acyl-carrier protein] + proton + Nicotinamide adenine dinucleotide phosphate - reduced <=> (R)-3-Hydroxyhexanoyl-[acyl-carrier protein] + Nicotinamide adenine dinucleotide phosphate  (cytosol)
   Genes: g.26676.CDS.659
   MetaNetX MNXR68190

73. 6-methyl-heptanoyl-ACPmalonyl-[acyl-carrier-protein] C-acyltransferase (decarboxylating) (3OAS6M7), EC 2.3.1.41
   6-methyl-heptanoyl-ACP + proton + Malonyl-[acyl-carrier protein] => 8-methyl-3-oxo-nonanoyl-ACP + acyl carrier protein + Carbon dioxide  (cytosol)
   Genes: unknown gene and g.26676.CDS.48
   MetaNetX MNXR47570

74. 8-methyl-3-oxo-nonanoyl-ACPNADP+ oxidoreductase (3OAR8M9), EC 1.1.1.100
   8-methyl-3-oxo-nonanoyl-ACP + proton + Nicotinamide adenine dinucleotide phosphate - reduced <=> 8-methyl-3-hydroxy-nonanoyl-ACP + Nicotinamide adenine dinucleotide phosphate  (cytosol)
   Genes: g.26676.CDS.659
   MetaNetX MNXR27692

75. 3-oxoacyl-[acyl-carrier-protein] synthase (n-C8:0) (3OAS80), EC 2.3.1.41
   proton + Hexanoyl-ACP (n-C6:0ACP) + Malonyl-[acyl-carrier protein] => 3-Oxooctanoyl-[acyl-carrier protein] + acyl carrier protein + Carbon dioxide  (cytosol)
   Genes: unknown gene and g.26676.CDS.48
   MetaNetX MNXR81386

76. 3-oxoacyl-[acyl-carrier-protein] reductase (n-C8:0) (3OAR80), EC 1.1.1.100
   3-Oxooctanoyl-[acyl-carrier protein] + proton + Nicotinamide adenine dinucleotide phosphate - reduced <=> (R)-3-Hydroxyoctanoyl-[acyl-carrier protein] + Nicotinamide adenine dinucleotide phosphate  (cytosol)
   Genes: g.26676.CDS.659
   MetaNetX MNXR68191

77. 8-methyl-nonanoyl-ACPmalonyl-[acyl-carrier-protein] C-acyltransferase (decarboxylating) (3OAS8M9), EC 2.3.1.41
   8-methyl-nonanoyl-ACP + proton + Malonyl-[acyl-carrier protein] => 10-methyl-3-oxo-undecanoyl-ACP + acyl carrier protein + Carbon dioxide  (cytosol)
   Genes: g.26676.CDS.48 and unknown gene
   MetaNetX MNXR47571

78. 10-methyl-3-oxo-undecanoyl-ACPNADP+ oxidoreductase (3OAR10M11), EC 1.1.1.100
   10-methyl-3-oxo-undecanoyl-ACP + proton + Nicotinamide adenine dinucleotide phosphate - reduced <=> 10-methyl-3-hydroxy-undecanoyl-ACP + Nicotinamide adenine dinucleotide phosphate  (cytosol)
   Genes: g.26676.CDS.659
   MetaNetX MNXR27696

79. fatty-acid--CoA ligase (tetradecanoate) (FACOAL140)
   ATP + Coenzyme A + tetradecanoate (n-C14:0) <=> AMP + Diphosphate + Tetradecanoyl-CoA (n-C14:0CoA)  (cytosol)
   Genes: g.26676.CDS.883 or g.26676.CDS.181
   MetaNetX MNXR99145

80. C160 Fatty Acid Activation (FACOAL160i), EC 6.2.1.3
   ATP + Coenzyme A + Hexadecanoate (n-C16:0) => AMP + Palmitoyl-CoA (n-C16:0CoA) + Diphosphate  (cytosol)
   Genes: g.26676.CDS.883 or g.26676.CDS.181

81. Fatty-Acid- Coenzyme A Ligase (Hexadecenoate) (FACOAL161)
   ATP + Coenzyme A + Hexadecenoate (n-C16:1) <=> AMP + Hexadecenoyl-CoA (n-C16:1CoA) + Diphosphate  (cytosol)
   Genes: g.26676.CDS.883 or g.26676.CDS.181
   MetaNetX MNXR99156

82. C180 Fatty Acid Activation (FACOAL180i), EC 6.2.1.3
   ATP + Coenzyme A + octadecanoate (n-C18:0) => AMP + Diphosphate + Stearoyl-CoA (n-C18:0CoA)  (cytosol)
   Genes: g.26676.CDS.883 or g.26676.CDS.181

83. C181 Fatty Acid Activation (FACOAL181i), EC 6.2.1.3
   ATP + Coenzyme A + octadecenoate (n-C18:1) => AMP + Octadecenoyl-CoA (n-C18:1CoA) + Diphosphate  (cytosol)
   Genes: g.26676.CDS.181 or g.26676.CDS.883

84. fatty-acid--CoA ligase (ANTEISO15) (FACOALAI15), EC 6.2.1.3
   ATP + Coenzyme A + Fatty acid (Anteiso-C15:0) <=> fa4coa,Anteiso-C15:0 CoA Anteisopentadecanoyl-CoA + AMP + Diphosphate  (cytosol)
   Genes: g.26676.CDS.181 or g.26676.CDS.883
   MetaNetX MNXR27602

85. fatty-acid--CoA ligase (ANTEISO17) (FACOALAI17), EC 6.2.1.3
   ATP + Coenzyme A + Fatty acid (Anteiso-C17:0) <=> fa12coa,Anteiso-C17:0 CoA Anteisoheptadecanoyl-CoA + AMP + Diphosphate  (cytosol)
   Genes: g.26676.CDS.181 or g.26676.CDS.883
   MetaNetX MNXR27605

86. fatty-acid--CoA ligase (ISO14) (FACOALI14), EC 6.2.1.3
   ATP + Coenzyme A + Fatty acid (Iso-C14:0) <=> AMP + fa1coa,Iso-C14:0 CoA Isotetradecanoyl-CoA + Diphosphate  (cytosol)
   Genes: g.26676.CDS.883 or g.26676.CDS.181
   MetaNetX MNXR27601

87. fatty-acid--CoA ligase (ISO15) (FACOALI15), EC 6.2.1.3
   ATP + Coenzyme A + Fatty acid (Iso-C15:0) <=> AMP + fa3coa,Iso-C15:0 CoA Isopentadecanoyl-CoA + Diphosphate  (cytosol)
   Genes: g.26676.CDS.883 or g.26676.CDS.181
   MetaNetX MNXR27603

88. fatty-acid--CoA ligase (ISO16) (FACOALI16), EC 6.2.1.3
   ATP + Coenzyme A + Fatty acid (iso-C16:0) <=> AMP + fa6coa,Iso-C16:0 CoA Isohexadecanoyl-CoA + Diphosphate  (cytosol)
   Genes: g.26676.CDS.181 or g.26676.CDS.883
   MetaNetX MNXR27604

89. fatty-acid--CoA ligase (ISO17) (FACOALI17), EC 6.2.1.3
   ATP + Coenzyme A + Fatty acid (Iso-C17:0) <=> AMP + fa11coa, Iso-C17:0 CoA Isoheptadecanoyl-CoA + Diphosphate  (cytosol)
   Genes: g.26676.CDS.883 or g.26676.CDS.181
   MetaNetX MNXR27606

90. beta-ketoacyl-ACP synthase (KAS14), EC 2.3.1.41
   Acetyl-ACP + proton + Malonyl-[acyl-carrier protein] => acyl carrier protein + Acetoacetyl-ACP + Carbon dioxide  (cytosol)
   Genes: unknown gene and g.26676.CDS.48
   MetaNetX MNXR83172

91. 3-oxoacyl-[acyl-carrier-protein] reductase (n-C4:0) (3OAR40), EC 1.1.1.100
   Acetoacetyl-ACP + proton + Nicotinamide adenine dinucleotide phosphate - reduced <=> (3R)-3-Hydroxyacyl-[acyl-carrier protein] + Nicotinamide adenine dinucleotide phosphate  (cytosol)
   Genes: g.26676.CDS.659
   MetaNetX MNXR74285

Genes: g.26676.CDS.659, g.26676.CDS.48, g.26676.CDS.883, g.26676.CDS.181